Organism: Algoriphagus faecimaris. Proteins placed by automatic annotation (unreviewed entries).

Member: 3-hydroxyacyl-CoA dehydrogenase (EC 1.1.1.35). Genes: SAMN04488104_102227 (A0A1G6THE8)
  a (3S)-3-hydroxyacyl-CoA + NAD(+) = a 3-oxoacyl-CoA + NADH + H(+) [RHEA:22432]

Pathway: fatty acid beta-oxidation (lipid metabolism) in Algoriphagus faecimaris.
